Butanoate metabolism in Alkalicella caledoniensis

Class: Lipid metabolism. Proteins placed by automatic annotation (unreviewed entries).

Other members. Genes: HYG86_03480 (A0A7G9W5D2)
